EMBL GEMs Actinotalea ferrariae CF5 4: Exchange and demand reactions
Organism: Actinotalea ferrariae CF5 4
142 reactions.

Boundary reactions, extracellular space, both ways: D-Glucose; H2O; H+; 2-Phosphoglycolate; L-Leucine; 3'-AMP; 3'-cmp; 3'-GMP; 3 Hydroxyphenylacetic acid; 3-Oxoadipate; L-alanine-D-glutamate-meso-2,6-diaminoheptanedioate; 3'-UMP; 4-Hydroxybenzaldehyde; L-Alanine; Chloride; 5-Methylthio-D-ribose; Dextrin; Starch; L-Arabinose; 4-Aminobutanoate; Acetoacetate; Acetaldehyde; N-Acetyl-D-glucosamine; Choline; Phosphate; Acetyl-cystine-bimane; Adenosine; Inosine; Ammonium; Adenine; L-Asparagine; D-Alanine; L-Glutamine; Glycine; L-Threonine; L-Arginine; AMP; Cys-Gly; Maltose; Amylose (n=300 repeat units, alpha-1,4-glc); N-Acetyl-D-glucosamine(anhydrous)N-Acetylmuramic acid; D Arabinose; L-Lysine; Ornithine; L-Aspartate; Potassium; L-Proline; Beta-Alanine; Cellobiose; Bimane; Butanesulfonate; Benzaldehyde; Benzoate; Calcium; Magnesium; Mn2+; Co2+; Zinc; Formate; Cold adapted KDO(2)-lipid (A); CMP; CO2; Cu2+; O2; L-Glutamate; Cytidine; Diacetyl; DAMP; Decanoate (n-C10:0); DCMP; Deoxycytidine; Deoxyribose; D-Serine; DTMP; Ethanesulfonate; Fe2+; Folate; D-Fructose; Galactitol; Reduced glutathione; D Gluconate; Beta-1,3/1,4-glucan (Barley, n=6, Glc beta1->3,4 Glc); Beta-1,3/1,4-glucan (Barley, n=4, Glc beta1->3,4 Glc); Glycerol 3-phosphate; Glycine betaine; Glycogen (n=1500 repeat units) (glc alpha 1,4/6 glc); Glycerol; GMP; Guanosine; Guanine; Hydrogen sulfide; 3-hydroxycinnamic acid; Protoheme; Hexanesulfonate; 4-Hydroxyphenylacetate; Hypoxanthine; Hexanoate (n-C6:0); Taurine; IMP; Isethionate; Alpha L Arabinan; Lactose; Laminaribiose; Laminarin (n=30 repeat units, beta -1,3 glc); Maltoheptaose; Melibiose; L-Methionine; Undecaprenyl-diphospho-N-acetylmuramoyl-(N-acetylglucosamine)-L-ala-D-glu-meso-2,6-diaminopimeloyl-D-ala-D-ala; Methanesulfonate; Nitrite; UMP; Nitrate; Nitric oxide; Uridine; Undecaprenyl diphosphate galactose-rhamnose-mannose-abequose-acetyl; Octanoate (n-C8:0); Phenylacetic acid; Pyridoxine; Sulfate; Raffinose; D-Ribose; Salmochelin-S4-Fe-III; Salmochelin-S4; Sulfite; L Sorbose; Sucrose; Sulfoacetate; Trehalose; Tetradecenoate (n-C14:1); Uracil; Xanthosine 5'-phosphate; Xanthosine; Xylan (12 backbone units, 3 glcur side chain); Xylan (4 backbone units, 1 glcur side chain); Xylan (8 backbone units, 2 glcur side chain); Xylotriose; D-Xylose; Xylobiose.
Boundary reactions, cytosol, leaves the system: 4-Hydroxy-benzyl alcohol; Aminoacetaldehyde; (2R,4S)-2-methyl-2,3,3,4-tetrahydroxytetrahydrofuran; Siroheme.